Benzoate degradation in Acinetobacter sp. (strain JCM 1667 / KCTC 23045 / DR1)
Subsystem of Path2Models BMID000000141818, a genome-scale metabolic model of Acinetobacter sp. (strain JCM 1667 / KCTC 23045 / DR1). It holds 21 reactions and 42 genes.
The model assigns no subsystems; reactions are grouped by the KEGG pathway of their KEGG reaction, so a group may be only a fragment of its pathway. Arrows are two-way because the pipeline did not curate directions.

1. (S)-3-Hydroxybutanoyl-CoA hydro-lyase, EC 4.2.1.-, 4.2.1.116, 4.2.1.17, 4.2.1.55
   H2O + crotonoyl-CoA(4-) <=> (S)-3-hydroxybutanoyl-CoA(4-)  (intracellular)
   Genes: AOLE_RS03060 [AOLE_02960] or AOLE_RS12915 [AOLE_12910] or fadB [AOLE_17905] or AOLE_RS18865 [AOLE_18800]

2. (S)-3-Hydroxybutanoyl-CoA:NADP+ oxidoreductase, EC 1.1.1.157, 1.1.1.35
   H(+) + acetoacetyl-CoA(4-) + NADPH <=> (S)-3-hydroxybutanoyl-CoA(4-) + NADP(+)  (intracellular)
   Genes: AOLE_RS11965 [AOLE_11935] or AOLE_RS12905 [AOLE_12900] or AOLE_RS03060 [AOLE_02960] or fadB [AOLE_17905]

3. 4-hydroxybenzoate,NADPH:oxygen oxidoreductase (3-hydroxylating), EC 1.14.13.2, 1.14.13.33
   H2O + 3,4-dihydroxybenzoate + NADP(+) <=> H(+) + 4-hydroxybenzoate + dioxygen + NADPH  (intracellular)
   Genes: pobA [AOLE_12025]

4. 4-hydroxybenzoate,NADH:oxygen oxidoreductase (3-hydroxylating), EC 1.14.13.33
   H2O + 3,4-dihydroxybenzoate + NAD(+) <=> H(+) + NADH(2-) + 4-hydroxybenzoate + dioxygen  (intracellular)
   Genes: pobA [AOLE_12025]

5. benzene,NADH:oxygene 1,2-oxidoreductase, EC 1.14.12.3
   H(+) + NADH(2-) + benzene + dioxygen <=> cis-1,2-dihydrobenzene-1,2-diol + NAD(+)  (intracellular)
   Genes: AOLE_RS06265 [AOLE_06115] or AOLE_RS14570 [AOLE_14590] or AOLE_RS14595 [AOLE_14615]

6. phenol hydroxylase, EC 1.14.13.-
   H2O + phenol + NAD(+) <=> H(+) + NADH(2-) + benzene + dioxygen  (intracellular)
   Genes: AOLE_RS13305 [AOLE_13295] or AOLE_RS13310 [AOLE_13300] or AOLE_RS13315 [AOLE_13305] or AOLE_RS13320 [AOLE_13310] or AOLE_RS13325 [AOLE_13315] or AOLE_RS13330 [AOLE_13320]

7. phenol hydroxylase, EC 1.14.13.-, 1.14.13.29, 1.14.13.7
   H(+) + NADH(2-) + phenol + dioxygen <=> catechol + H2O + NAD(+)  (intracellular)
   Genes: AOLE_RS13305 [AOLE_13295] or AOLE_RS13310 [AOLE_13300] or AOLE_RS13315 [AOLE_13305] or AOLE_RS13320 [AOLE_13310] or AOLE_RS13325 [AOLE_13315] or AOLE_RS13330 [AOLE_13320]

8. (1R,6S)-1,6-dihydroxycyclohexa-2,4-diene-1-carboxylate:NAD+ oxidoreductase (decarboxylating), EC 1.3.1.25
   NADH(2-) + CO(2) + catechol <=> (1R,6S)-1,6-dihydroxycyclohexa-2,4-diene-1-carboxylate + NAD(+)  (intracellular)
   Genes: AOLE_RS13360 [AOLE_13350]

9. R05621, EC 1.14.12.10
   H(+) + NADH(2-) + benzoate + dioxygen <=> (1R,6S)-1,6-dihydroxycyclohexa-2,4-diene-1-carboxylate + NAD(+)  (intracellular)
   Genes: benA [AOLE_13335] or benB [AOLE_13340] or benC [AOLE_13345]

10. R05622, EC 1.14.12.10
   H(+) + benzoate + dioxygen + NADPH <=> (1R,6S)-1,6-dihydroxycyclohexa-2,4-diene-1-carboxylate + NADP(+)  (intracellular)
   Genes: benA [AOLE_13335] or benB [AOLE_13340] or benC [AOLE_13345]

11. Catechol:oxygen 1,2-oxidoreductase(decyclizing), EC 1.13.11.1
   2 H(+) + cis,cis-muconate <=> catechol + dioxygen  (intracellular)
   Genes: catA [AOLE_08615]

12. Protocatechuate:oxygen 3,4-oxidoreductase (decyclizing), EC 1.13.11.3
   2 H(+) + 3-carboxy-cis,cis-muconate(3-) <=> 3,4-dihydroxybenzoate + dioxygen  (intracellular)
   Genes: pcaH [AOLE_08425] or pcaG [AOLE_08430]

13. Acetyl-CoA:acetyl-CoA C-acetyltransferase, EC 2.3.1.16, 2.3.1.9
   CoA + acetoacetyl-CoA(4-) <=> 2 acetyl-CoA(4-)  (intracellular)
   Genes: AOLE_RS03065 [AOLE_02965] or AOLE_RS03105 [AOLE_03005] or AOLE_RS07055 [AOLE_06915] or AOLE_RS10160 [AOLE_10115] or AOLE_RS11970 [AOLE_11940]

14. Succinyl-CoA:acetyl-CoA C-acyltransferase, EC 2.3.1.-, 2.3.1.16, 2.3.1.174
   CoA + 3-oxoadipyl-CoA(5-) <=> acetyl-CoA(4-) + succinyl-CoA(5-)  (intracellular)
   Genes: fadA [AOLE_17910]

15. Succinyl-CoA:3-oxoadipate CoA-transferase, EC 2.8.3.6
   3-oxoadipate + succinyl-CoA(5-) <=> 3-oxoadipyl-CoA(5-) + succinate(2-)  (intracellular)
   Genes: AOLE_RS08500 [AOLE_08390] or AOLE_RS08505 [AOLE_08395] or AOLE_RS08715 [AOLE_08605] or AOLE_RS08720 [AOLE_08610] or AOLE_RS11935 [AOLE_11905] or AOLE_RS11940 [AOLE_11910]

16. 2-Carboxy-2,5-dihydro-5-oxofuran-2-acetate lyase (decyclizing), EC 5.5.1.2
   H(+) + 3-carboxy-cis,cis-muconate(3-) <=> 2-(carboxylatomethyl)-5-oxo-2,5-dihydro-2-furoate(2-)  (intracellular)
   Genes: pcaB [AOLE_08405]

17. 4-Carboxymuconolactone carboxy-lyase, EC 4.1.1.44
   H(+) + 2-(carboxylatomethyl)-5-oxo-2,5-dihydro-2-furoate(2-) <=> CO(2) + 5-oxo-4,5-dihydro-2-furylacetate  (intracellular)
   Genes: AOLE_RS05485 [AOLE_05360] or pcaC [AOLE_08420]

18. 4-carboxymethylbut-3-en-4-olide enol-lactonohydrolase, EC 3.1.1.24
   H2O + 5-oxo-4,5-dihydro-2-furylacetate <=> H(+) + 3-oxoadipate  (intracellular)
   Genes: pcaD [AOLE_08410] or pcaD [AOLE_08595]

19. 5-oxo-2,5-dihydrofuran-2-acetate delta3-delat2-isomerase, EC 5.3.3.4
   5-oxo-2,5-dihydro-2-furylacetate <=> 5-oxo-4,5-dihydro-2-furylacetate  (intracellular)
   Genes: catC [AOLE_08620]

20. 2,5-Dihydro-5-oxofuran-2-acetate lyase (decyclizing), EC 5.5.1.1
   H(+) + cis,cis-muconate <=> 5-oxo-2,5-dihydro-2-furylacetate  (intracellular)
   Genes: AOLE_RS08735 [AOLE_08625]

21. R03966, EC 5.3.2.-, 5.3.2.6
   (3E)-2-oxohex-3-enedioate <=> (3E)-2-oxohex-3-enedioate  (intracellular)
   Genes: AOLE_RS07130 [AOLE_06990]